Pathway: Bacterial chemotaxis - Blastococcus saxobsidens
KEGG pathway bsd02030
Organism: Blastococcus saxobsidens (Prokaryotes > Bacteria > Actinomycetota > Blastococcus)
Derived from the reference map by orthology, which does not show that the pathway is active here.
Class: Cellular Processes > Cell motility

Chemotaxis is the process by which cells sense chemical gradients in their environment and then move towards more favorable conditions. In chemotaxis, events at the receptors control autophosphorylation of the CheA histidine kinase, and the phosphohistidine is the substrate for the response regulator CheY, which catalyzes the transfer of the phosphoryl group to a conserved aspartate. The resulting CheY-P can interact with the switch mechanism in the motor. This interaction causes a change in behavior, such as in direction or speed of rotation of flagella.

Interactions and regulation (reference wiring, genes placed by orthology):
  Key: -> activation, -| inhibition, => induced expression, =| repressed expression, --- binding, -+- dissociation, ..> indirect effect, -/- lost interaction, ... state change.
  BLASA_4969 [cheA] -> cheY/BLASA_4960 [cheY]; cheB (phosphorylation)
  cheB -> BLASA_0153 [mcp] group (BLASA_0153 [mcp], BLASA_0261 [mcp], BLASA_2140 [mcp], BLASA_4936 [mcp], BLASA_4970 [mcp]) (demethylation, inhibition)
  BLASA_0153 [mcp] group -> the complex of cheW + BLASA_4969 [cheA]
  cheY/BLASA_4960 [cheY] ..> the complex of fliN + fliM + fliG
  the complex of fliN + fliM + fliG ..> the complex of motA + motB
  cheR -> BLASA_0153 [mcp] group (methylation, inhibition)
  BLASA_4959 [cheX] -| cheY/BLASA_4960 [cheY] (dephosphorylation)
  fliN -| cheY/BLASA_4960 [cheY] (dephosphorylation)
  D-Ribose -> rbsB group (rbsB, BLASA_2510 [rbsB], BLASA_3137 [rbsB], BLASA_3612 [rbsB], BLASA_4574 [rbsB], BLASA_5001 [rbsB])

Genes:
  BLASA_0153: Methyl-accepting chemotaxis protein [K03406]
  BLASA_0261: Putative chemotaxis methyl-accepting receptor, putative stomatin domains [K03406]
  BLASA_2140: Methyl-accepting chemotaxis protein (modular protein) [K03406]
  BLASA_4936: Methyl-accepting chemotaxis protein (fragment) [K03406]
  BLASA_4970: Methyl-accepting chemotaxis protein [K03406]
  BLASA_2510: putative D-ribose-binding protein [K10439]
  BLASA_3137: ABC-type sugar transport system [K10439]
  rbsB (BLASA_3145): Ribose ABC transporter, substrate-binding protein [K10439]
  BLASA_3612: Sugar binding protein/LacI transcriptional regulator [K10439]
  BLASA_4574: Sugar ABC transporter, sugar-binding protein [K10439]
  BLASA_5001: ABC transporter substrate-binding protein [K10439]
  BLASA_4969: Chemotaxis protein histidine kinase [K03407; EC 2.7.13.3]
  cheW (BLASA_4968): Chemotaxis signal transduction protein [K03408]
  cheY (BLASA_4958): Chemotaxis protein cheY, Signal transduction response regulator, receiver region [K03413]
  BLASA_4960: Response regulator containing a CheY-like receiver domain and a GGDEF domain [K03413]
  BLASA_4959: conserved protein of unknown function, putative CheC domain [K03409]
  cheB (BLASA_4962): Chemotaxis response regulator protein CheB-glutamate methylesterase [K03412; EC 3.1.1.61, 3.5.1.44]
  cheR (BLASA_4961): Chemotaxis protein methyltransferase [K00575; EC 2.1.1.80]
  fliG (BLASA_0843): Flagellar motor switch protein fliG [K02410]
  fliM (BLASA_0831): Flagellar motor switch protein [K02416]
  fliN (BLASA_0830): Flagellar motor switch/type III secretory pathway protein [K02417]
  motA (BLASA_0834): Flagellar motor protein A [K02556]
  motB (BLASA_0833): Flagellar motor protein B [K02557]
